Organism: Zea mays
Source: MapMan bin assignment (PLAZA 5.0)

Genes assigned to this bin (1):
- LOC100281008 (uncharacterized LOC100281008)

MapMan bin: RNA biosynthesis > DNA-dependent RNA polymerase (Pol) complexes > Pol I-V shared regulatory components > subunit 8
Identifier: 15.1.6.6
Parent bin: RNA biosynthesis > DNA-dependent RNA polymerase (Pol) complexes > Pol I-V shared regulatory components
